Organism: Davidia involucrata
Source: MapMan bin assignment (PLAZA 5.0)

Genes assigned to this bin (2):
- Dinv40502
- Dinv39811

MapMan bin: Vesicle trafficking > endocytic trafficking > ESCRT-mediated sorting > ESCRT-I complex > component VPS28
Identifier: 22.4.1.1.2
Parent bin: Vesicle trafficking > endocytic trafficking > ESCRT-mediated sorting > ESCRT-I complex
